Organism: Mus musculus (translated from human by orthology)

Regulation collected from pathway and interaction resources:
- Myc (Myc proto-oncogene protein) inhibits [this gene product] [SPIKE; PMID 17093053]
- Signalling regulators without a cited paper, each activates [this gene product]: Fgfr2, Ifna1, Ifna11, Ifna12, Ifna13, Ifna14, Ifna15, Ifna16, Ifna2, Ifna4, Ifna5, Ifna6, Ifna7, Ifna9, Ifnab [Wang]
- Stat1 induces transcription of [this gene product] [ARACNe-GTEx, DoRothEA-A, ENCODE-proximal, ExTRI, KEGG, NTNU.Curated, ORegAnno, PAZAR, DoRothEA confidence A; PMID 22305621, 23110939, 2456211]
- E2f4 (Transcription factor E2F4) regulates transcription of [this gene product] [HTRIdb; PMID 17531812]
- Foxp3 (Forkhead box protein P3) regulates transcription of [this gene product] [HTRIdb; PMID 20554955]
- Spi1 (Transcription factor PU.1) induces transcription of [this gene product] [ENCODE-proximal, GOA, PAZAR, DoRothEA confidence D; PMID 28481873]
- Binding partners, no direction known: Actn1 [HINT, InnateDB, IntAct; PMID 25910212, 25416956, 31515488]; Exoc5 [HINT, HuRI, IntAct; PMID 25910212, 32296183]; Trim27 [HINT, HuRI, IntAct; PMID 25910212, 25416956, 31515488, 32296183]

Target: Oas1g
Identifier: Q8K469